MapMan bin: Phytohormone action > gibberellin > perception and signal transduction > receptor protein (GID1)
Species: Chenopodium quinoa
Database: MapMan bin assignment (MapMan store resource 546)
Identifier: 11.6.2.1
Parent bin: Phytohormone action > gibberellin > perception and signal transduction

Genes assigned to this bin (4):
- aur62000900-ra
- aur62034591-ra
- aur62036678-ra
- aur62044726-ra
